# Aminoacyl-tRNA biosynthesis - Candidatus Nitrotoga sp. AM1P
KEGG pathway nim00970
Organism: Candidatus Nitrotoga sp. AM1P (Prokaryotes > Bacteria > Betaproteobacteria > Nitrotoga)
Genes are placed on KEGG's reference pathway by orthology. The organism may not use every step.
Class: Genetic Information Processing > Translation

## Reactions
  L-Tyrosine => L-Tyrosyl-tRNA(Tyr). ATP + L-Tyrosine + tRNA(Tyr) <=> AMP + Diphosphate + L-Tyrosyl-tRNA(Tyr) (R02918, EC 6.1.1.1). Catalysed by tyrosyl-tRNA synthetase: tyrS (W01_20640).
  L-Alanine => L-Alanyl-tRNA. ATP + L-Alanine + tRNA(Ala) <=> AMP + Diphosphate + L-Alanyl-tRNA (R03038, EC 6.1.1.7). Catalysed by alanyl-tRNA synthetase: alaS (W01_10790).
  L-Arginine => L-Arginyl-tRNA(Arg). ATP + L-Arginine + tRNA(Arg) <=> AMP + Diphosphate + L-Arginyl-tRNA(Arg) (R03646, EC 6.1.1.19). Catalysed by arginyl-tRNA synthetase: argS (W01_15810).
  L-Asparaginyl-tRNA(Asn) => L-Aspartyl-tRNA(Asn). L-Asparaginyl-tRNA(Asn) + L-Glutamate + Orthophosphate + ADP <=> L-Aspartyl-tRNA(Asn) + L-Glutamine + ATP + H2O (R04212, EC 6.3.5.6). Catalysed by aspartyl-tRNA(Asn)/glutamyl-tRNA(Gln) amidotransferase subunit A: gatA (W01_15700); aspartyl-tRNA(Asn)/glutamyl-tRNA(Gln) amidotransferase subunit B: gatB (W01_15710); aspartyl-tRNA(Asn)/glutamyl-tRNA(Gln) amidotransferase subunit C: gatC (W01_15690).
  L-Cysteine => L-Cysteinyl-tRNA(Cys). ATP + L-Cysteine + tRNA(Cys) <=> AMP + Diphosphate + L-Cysteinyl-tRNA(Cys) (R03650, EC 6.1.1.16). Catalysed by cysteinyl-tRNA synthetase: cysS (W01_16600).
  L-Glutamine => Glutaminyl-tRNA. ATP + L-Glutamine + tRNA(Gln) <=> AMP + Diphosphate + Glutaminyl-tRNA (R03652, EC 6.1.1.18). Catalysed by glutaminyl-tRNA synthetase: glnS (W01_16620).
  Glutaminyl-tRNA => L-Glutamyl-tRNA(Gln). Glutaminyl-tRNA + L-Glutamate + Orthophosphate + ADP <=> L-Glutamyl-tRNA(Gln) + L-Glutamine + ATP + H2O (R03905, EC 6.3.5.7). Catalysed by aspartyl-tRNA(Asn)/glutamyl-tRNA(Gln) amidotransferase subunit A: gatA; aspartyl-tRNA(Asn)/glutamyl-tRNA(Gln) amidotransferase subunit B: gatB; aspartyl-tRNA(Asn)/glutamyl-tRNA(Gln) amidotransferase subunit C: gatC.
  Glycine => Glycyl-tRNA(Gly). ATP + Glycine + tRNA(Gly) <=> AMP + Diphosphate + Glycyl-tRNA(Gly) (R03654, EC 6.1.1.14). Catalysed by glycyl-tRNA synthetase alpha chain: glyQ (W01_13810); glycyl-tRNA synthetase beta chain: glyS (W01_13820).
  L-Histidine => L-Histidyl-tRNA(His). ATP + L-Histidine + tRNA(His) <=> AMP + Diphosphate + L-Histidyl-tRNA(His) (R03655, EC 6.1.1.21). Catalysed by histidyl-tRNA synthetase: hisS (W01_05290).
  L-Isoleucine => L-Isoleucyl-tRNA(Ile). ATP + L-Isoleucine + tRNA(Ile) <=> AMP + Diphosphate + L-Isoleucyl-tRNA(Ile) (R03656, EC 6.1.1.5). Catalysed by isoleucyl-tRNA synthetase: ileS (W01_03480).
  L-Leucine => L-Leucyl-tRNA. ATP + L-Leucine + tRNA(Leu) <=> AMP + Diphosphate + L-Leucyl-tRNA (R03657, EC 6.1.1.4). Catalysed by leucyl-tRNA synthetase: leuS (W01_12470).
  L-Lysine => L-Lysyl-tRNA. ATP + L-Lysine + tRNA(Lys) <=> AMP + Diphosphate + L-Lysyl-tRNA (R03658, EC 6.1.1.6). Catalysed by lysyl-tRNA synthetase, class II: lysS (W01_06340).
  L-Methionine => L-Methionyl-tRNA. ATP + L-Methionine + tRNA(Met) <=> AMP + Diphosphate + L-Methionyl-tRNA (R03659, EC 6.1.1.10). Catalysed by methionyl-tRNA synthetase: metG (W01_22820).
  L-Methionyl-tRNA + 10-Formyltetrahydrofolate <=> Tetrahydrofolate + N-Formylmethionyl-tRNA (R03940, EC 2.1.2.9). Catalysed by methionyl-tRNA formyltransferase: W01_07650, fmt (W01_16440).
  L-Phenylalanine => L-Phenylalanyl-tRNA(Phe). ATP + L-Phenylalanine + tRNA(Phe) <=> AMP + Diphosphate + L-Phenylalanyl-tRNA(Phe) (R03660, EC 6.1.1.20). Catalysed by phenylalanyl-tRNA synthetase alpha chain: pheS (W01_11600); phenylalanyl-tRNA synthetase beta chain: pheT (W01_11590).
  L-Proline => L-Prolyl-tRNA(Pro). ATP + L-Proline + tRNA(Pro) <=> AMP + Diphosphate + L-Prolyl-tRNA(Pro) (R03661, EC 6.1.1.15). Catalysed by prolyl-tRNA synthetase: proS (W01_02560).
  L-Serine => L-Seryl-tRNA(Ser). ATP + L-Serine + tRNA(Ser) <=> AMP + Diphosphate + L-Seryl-tRNA(Ser) (R03662, EC 6.1.1.11). Catalysed by seryl-tRNA synthetase: serS (W01_12060).
  L-Threonine => L-Threonyl-tRNA(Thr). ATP + L-Threonine + tRNA(Thr) <=> AMP + Diphosphate + L-Threonyl-tRNA(Thr) (R03663, EC 6.1.1.3). Catalysed by threonyl-tRNA synthetase: thrS (W01_11640).
  L-Tryptophan => L-Tryptophanyl-tRNA(Trp). ATP + L-Tryptophan + tRNA(Trp) <=> AMP + Diphosphate + L-Tryptophanyl-tRNA(Trp) (R03664, EC 6.1.1.2). Catalysed by tryptophanyl-tRNA synthetase: trpS-1 (W01_01160).
  L-Valine => L-Valyl-tRNA(Val). ATP + L-Valine + tRNA(Val) <=> AMP + Diphosphate + L-Valyl-tRNA(Val) (R03665, EC 6.1.1.9). Catalysed by valyl-tRNA synthetase: valS (W01_00020).
  L-Aspartate => L-Aspartyl-tRNA(Asp). tRNA(Asp) + L-Aspartate + ATP <=> L-Aspartyl-tRNA(Asp) + Diphosphate + AMP (R05577, EC 6.1.1.12). Catalysed by aspartyl-tRNA synthetase: aspS (W01_26240).
  L-Glutamate => L-Glutamyl-tRNA(Glu). tRNA(Glu) + L-Glutamate + ATP <=> L-Glutamyl-tRNA(Glu) + Diphosphate + AMP (R05578, EC 6.1.1.17). Catalysed by glutamyl-tRNA synthetase: gltX (W01_05160).
  L-Serine => L-Seryl-tRNA(Sec). ATP + L-Serine + tRNA(Sec) <=> AMP + Diphosphate + L-Seryl-tRNA(Sec) (R08218, EC 6.1.1.11). Catalysed by seryl-tRNA synthetase: serS.

## Other genes on the map
  W01_t00110: tRNA-Ala [K14218]
  W01_t00130: tRNA-Ala [K14218]
  W01_t00290: tRNA-Ala [K14218]
  W01_t00020: tRNA-Arg [K14219]
  W01_t00240: tRNA-Arg [K14219]
  W01_t00270: tRNA-Arg [K14219]
  W01_t00390: tRNA-Arg [K14219]
  W01_t00170: tRNA-Asn [K14220]
  W01_t00180: tRNA-Asp [K14221]
  W01_t00070: tRNA-Cys [K14222]
  W01_t00360: tRNA-Gln [K14223]
  W01_t00120: tRNA-Glu [K14224]
  W01_t00060: tRNA-Gly [K14225]
  W01_t00260: tRNA-Gly [K14225]
  W01_t00320: tRNA-Gly [K14225]
  W01_t00030: tRNA-His [K14226]
  W01_t00100: tRNA-Ile [K14227]
  W01_t00280: tRNA-Ile [K14227]
  W01_t00040: tRNA-Leu [K14228]
  W01_t00050: tRNA-Leu [K14228]
  W01_t00160: tRNA-Leu [K14228]
  W01_t00200: tRNA-Leu [K14228]
  W01_t00300: tRNA-Leu [K14228]
  W01_t00210: tRNA-Lys [K14229]
  W01_t00370: tRNA-Lys [K14229]
  W01_t00090: tRNA-Met [K14230]
  W01_t00230: tRNA-Ile [K14230]
  W01_t00250: tRNA-Met [K14230]
  W01_t00350: tRNA-Phe [K14231]
  W01_t00010: tRNA-Pro [K14232]
  W01_t00080: tRNA-Pro [K14232]
  W01_t00150: tRNA-Ser [K14233]
  W01_t00220: tRNA-Ser [K14233]
  W01_t00400: tRNA-Ser [K14233]
  W01_t00410: tRNA-Ser [K14233]
  W01_t00330: tRNA-Thr [K14234]
  W01_t00380: tRNA-Thr [K14234]
  W01_t00340: tRNA-Trp [K14235]
  W01_t00310: tRNA-Tyr [K14236]
  W01_t00140: tRNA-Val [K14237]
  W01_t00190: tRNA-Val [K14237]
